Organism: Brassica rapa FPsc
Source: Brapa_FPscCyc table of 20180702 (computationally predicted pathway/genome database)

Reaction steps:
1. 1,2-dipalmitoyl-phosphatidylcholine + H2O => 1-16:0-2-lysophosphatidylcholine + palmitate + H+ (EC 3.1.1.4)
   enzyme: phospholipase A2, encoded by Brara.K01281, Brara.K01280, Brara.I04375, Brara.I03760, Brara.I01132, Brara.H01441, Brara.G02024, Brara.G01651, Brara.G00078, Brara.E01487, Brara.E00640, Brara.D00021, Brara.C02495, Brara.C02006, Brara.A00815, Brara.A00784, Brara.A00761, Brara.A00171, Brara.A00170, Brara.A00169
   follows step 2
2. 1-16:0-2-lysophosphatidylcholine + palmitoyl-CoA <=> 1,2-dipalmitoyl-phosphatidylcholine + coenzyme A (EC 2.3.1.23)
   enzyme: 1-acylglycerophosphocholine O-acyltransferase, encoded by Brara.J00227, Brara.I05515, Brara.I01412, Brara.F00843
   enzyme: acyl-CoA:lyso-phosphatidylcholine acyltransferase, encoded by Brara.G03604, Brara.C03105, Brara.B02337
   follows step 3
3. a phosphatidylcholine + a 1,2-diacyl-sn-glycerol => a triacyl-sn-glycerol + a 2-lysophosphatidylcholine (EC 2.3.1.158)
   enzyme: phospholipid: lyso-phosphatidylcholine acyltransferase, encoded by Brara.B02337, Brara.C03105, Brara.G03604, Brara.K00401

Genes (28): Brara.K01281, Brara.K01280, Brara.I04375, Brara.I03760, Brara.I01132, Brara.H01441, Brara.G02024, Brara.G01651, Brara.G00078, Brara.E01487, Brara.E00640, Brara.D00021, Brara.C02495, Brara.C02006, Brara.A00815, Brara.A00784, Brara.A00761, Brara.A00171, Brara.A00170, Brara.A00169, Brara.J00227, Brara.I05515, Brara.I01412, Brara.G03604, Brara.F00843, Brara.C03105, Brara.B02337, Brara.K00401

The pathway described above is: phospholipid remodeling (phosphatidylcholine, yeast)

Identifier: PWY-7416
Pathway class: Phosphatidylcholine Biosynthesis
Linked pathways: 1,2-dipalmitoyl-phosphatidylcholine -> phosphatidylcholine biosynthesis V
Evidence in the reference record: experimental
References: PMID 22345606, 14321173, 31173, 14413818, 17726007, 16339082, 22090344, 19608739, 7871882, 16135509, 16267052, 20332534, 9930410, 15588229

Summary (from the reference record of this pathway):
The homeostasis of glycerophospholipids constitutes an indispensable element for buildup, maintenance and component dynamics of cell membranes in all organisms. The many different phospholipid molecular species found in yeast basically vary in their composition of fatty acids esterified to the sn-1 and sn-2 position of a phosphorylated glycerol and a head group which can either be a choline, ethanolamine, L-serine, myo-inositol or the one phospholipid without a head group, i.e. phosphatidate (for example 1-18:1-2-18:1-phosphatidylethanolamine) [PMID 14321173, 22345606]. After the de novo synthesis of phospholipids in the Kennedy pathway (see diacylglycerol and triacylglycerol biosynthesis, phosphatidylcholine biosynthesis I) glycerophospholipids can be degraded (see triacylglycerol degradation, phospholipids degradation) and remodeled (this pathway; see also phospholipid remodeling (phosphatidylethanolamine) and phospholipid remodeling (phosphatidate)). The latter has been proposed by William E.M. Lands [PMID 14413818] who describes in the eponymous 'Lands cycle' a de-acylation-re-acylation process of phospholipids typically characterized by saturated acyl chains at the sn-1 and unsaturated acyl chains at the sn-2 position [PMID 7871882].

This remodeling process starts with the de-acylation at the sn-2 position of phospholipids catalyzed by phospholipases (e.g. phospholipase A2) generating the corresponding lyso-phospholipids. The resulting lyso-phospholipids represent the substrates for acyl-CoA dependent lyso-phospholipid acyltransferases or phospholipid transacylases which can re-acylate the sn-2 position. Generally, the Lands cycle constitutes an exchange of fatty acids at the sn-2 position which is an substantial factor in the maintenance of the homeostasis of phospholipids [PMID 17010666]. This de- and re-acylation process translates into many physiological functions, for example increasing membrane fluidity through a higher percentage of unsaturated acyl chains, re-esterification of exogenous lyso-phospholipids [PMID 17726007], buffering excess toxic fatty acids [PMID 22090344, 19608739] and maintenance of the intrinsic membrane curvature necessary to preserve membrane integrity [PMID 16339082, 31173].

In the phosphatidylcholine remodeling pathway the de-acylation of 1,2-dipalmitoyl-phosphatidylcholine is catalyzed by the phospholipase A2 activity of the triacylglycerol lipase TGL4p [PMID 16135509, 16267052, 20332534] whereas the re-acylation of 1-16:0-2-lysophosphatidylcholine is carried out by the acyl-CoA dependent lyso-phosphatidylcholine acyltransferase (TAZ1p) [PMID 9930410, 15588229]. Phosphatidylcholine (PC) is a very dominant phospholipid species in membranes of most eukaryotic organisms [PMID 17010666] and as such its homeostasis must be under a very tight control to ensure the proper functioning of cell membranes [PMID 16339082].
